MapMan bin: DNA damage response > homologous recombination repair (HR) > BRCC regulatory holo-complex > BRCA1-A deubiquitination complex > component ABRAXAS
Species: Physcomitrium patens
Database: MapMan bin assignment (MapMan store resource 542)
Identifier: 14.3.1.2.2
Parent bin: DNA damage response > homologous recombination repair (HR) > BRCC regulatory holo-complex > BRCA1-A deubiquitination complex

Genes assigned to this bin (1):
- pp3c3_16910v3.1
